One subsystem of EMBL GEMs Parvularcula oceani JLT2013, a genome-scale metabolic model of Parvularcula oceani JLT2013: 110 reactions and 24 genes.
The model file names no subsystems; reactions are grouped by the subsystem or pathway that their identifiers have in BiGG, VMH, KEGG or MetaCyc, so a group may be only a fragment of its pathway.

1. 2-Acyl-sn-glycero-3-phosphatidate (n-C12:0) transporter via facilitated diffusion (periplasm)
   2-dodecanoyl-sn-glycerol 3-phosphate [periplasm] -> 2-dodecanoyl-sn-glycerol 3-phosphate [cytosol]

2. 2-Acyl-sn-glycero-3-phosphatidate (n-C14:0) transporter via facilitated diffusion (periplasm)
   2-tetradecanoyl-sn-glycerol 3-phosphate [periplasm] -> 2-tetradecanoyl-sn-glycerol 3-phosphate [cytosol]

3. 2-Acyl-sn-glycero-3-phosphatidate (n-C14:1) transporter via facilitated diffusion (periplasm)
   2-tetradec-7-enoyl-sn-glycerol 3-phosphate [periplasm] -> 2-tetradec-7-enoyl-sn-glycerol 3-phosphate [cytosol]

4. 2-Acyl-sn-glycero-3-phosphatidate (n-C16:0) transporter via facilitated diffusion (periplasm)
   2-hexadecanoyl-sn-glycerol 3-phosphate [periplasm] -> 2-hexadecanoyl-sn-glycerol 3-phosphate [cytosol]

5. 2-Acyl-sn-glycero-3-phosphatidate (n-C16:1) transporter via facilitated diffusion (periplasm)
   2-hexadec-9-enoyl-sn-glycerol 3-phosphate [periplasm] -> 2-hexadec-9-enoyl-sn-glycerol 3-phosphate [cytosol]

6. 2-Acyl-sn-glycero-3-phosphatidate (n-C18:0) transporter via facilitated diffusion (periplasm)
   2-octadecanoyl-sn-glycerol 3-phosphate [periplasm] -> 2-octadecanoyl-sn-glycerol 3-phosphate [cytosol]

7. 2-Acyl-sn-glycero-3-phosphatidate (n-C18:1) transporter via facilitated diffusion (periplasm)
   2-octadec-11-enoyl-sn-glycerol 3-phosphate [periplasm] -> 2-octadec-11-enoyl-sn-glycerol 3-phosphate [cytosol]

8. 2-Acyl-sn-glycero-3-phosphoethanolamine (n-C12:0) transporter via facilitated diffusion (periplasm)
   2-Acyl-sn-glycero-3-phosphoethanolamine (n-C12:0) [periplasm] -> 2-Acyl-sn-glycero-3-phosphoethanolamine (n-C12:0) [cytosol]

9. 2-Acyl-sn-glycero-3-phosphoethanolamine (n-C14:0) transporter via facilitated diffusion (periplasm)
   2-Acyl-sn-glycero-3-phosphoethanolamine (n-C14:0) [periplasm] -> 2-Acyl-sn-glycero-3-phosphoethanolamine (n-C14:0) [cytosol]

10. 2-Acyl-sn-glycero-3-phosphoethanolamine (n-C14:1) transporter via facilitated diffusion (periplasm)
   2-Acyl-sn-glycero-3-phosphoethanolamine (n-C14:1) [periplasm] -> 2-Acyl-sn-glycero-3-phosphoethanolamine (n-C14:1) [cytosol]

11. 2-Acyl-sn-glycero-3-phosphoethanolamine (n-C16:0) transporter via facilitated diffusion (periplasm)
   2-Acyl-sn-glycero-3-phosphoethanolamine (n-C16:0) [periplasm] -> 2-Acyl-sn-glycero-3-phosphoethanolamine (n-C16:0) [cytosol]

12. 2-Acyl-sn-glycero-3-phosphoethanolamine (n-C16:1) transporter via facilitated diffusion (periplasm)
   2-Acyl-sn-glycero-3-phosphoethanolamine (n-C16:1) [periplasm] -> 2-Acyl-sn-glycero-3-phosphoethanolamine (n-C16:1) [cytosol]

13. 2-Acyl-sn-glycero-3-phosphoethanolamine (n-C18:0) transporter via facilitated diffusion (periplasm)
   2-Acyl-sn-glycero-3-phosphoethanolamine (n-C18:0) [periplasm] -> 2-Acyl-sn-glycero-3-phosphoethanolamine (n-C18:0) [cytosol]

14. 2-Acyl-sn-glycero-3-phosphoethanolamine (n-C18:1) transporter via facilitated diffusion (periplasm)
   2-Acyl-sn-glycero-3-phosphoethanolamine (n-C18:1) [periplasm] -> 2-Acyl-sn-glycero-3-phosphoethanolamine (n-C18:1) [cytosol]

15. 2-Acyl-sn-glycero-3-phosphoglycerol (n-C12:0) transporter via facilitated diffusion (periplasm)
   2-Acyl-sn-glycero-3-phosphoglycerol (n-C12:0) [periplasm] -> 2-Acyl-sn-glycero-3-phosphoglycerol (n-C12:0) [cytosol]

16. 2-Acyl-sn-glycero-3-phosphoglycerol (n-C14:0) transporter via facilitated diffusion (periplasm)
   2-Acyl-sn-glycero-3-phosphoglycerol (n-C14:0) [periplasm] -> 2-Acyl-sn-glycero-3-phosphoglycerol (n-C14:0) [cytosol]

17. 2-Acyl-sn-glycero-3-phosphoglycerol (n-C14:1) transporter via facilitated diffusion (periplasm)
   2-Acyl-sn-glycero-3-phosphoglycerol (n-C14:1) [periplasm] -> 2-Acyl-sn-glycero-3-phosphoglycerol (n-C14:1) [cytosol]

18. 2-Acyl-sn-glycero-3-phosphoglycerol (n-C16:0) transporter via facilitated diffusion (periplasm)
   2-Acyl-sn-glycero-3-phosphoglycerol (n-C16:0) [periplasm] -> 2-Acyl-sn-glycero-3-phosphoglycerol (n-C16:0) [cytosol]

19. 2-Acyl-sn-glycero-3-phosphoglycerol (n-C16:1) transporter via facilitated diffusion (periplasm)
   2-Acyl-sn-glycero-3-phosphoglycerol (n-C16:1) [periplasm] -> 2-Acyl-sn-glycero-3-phosphoglycerol (n-C16:1) [cytosol]

20. 2-Acyl-sn-glycero-3-phosphoglycerol (n-C18:0) transporter via facilitated diffusion (periplasm)
   2-Acyl-sn-glycero-3-phosphoglycerol (n-C18:0) [periplasm] -> 2-Acyl-sn-glycero-3-phosphoglycerol (n-C18:0) [cytosol]

21. 2-Acyl-sn-glycero-3-phosphoglycerol (n-C18:1) transporter via facilitated diffusion (periplasm)
   2-Acyl-sn-glycero-3-phosphoglycerol (n-C18:1) [periplasm] -> 2-Acyl-sn-glycero-3-phosphoglycerol (n-C18:1) [cytosol]

22. H+/Isovalerate symport (periplasm)
   H+ [periplasm] + 3-Methylbutanoic acid [periplasm] -> H+ [cytosol] + 3-Methylbutanoic acid [cytosol]
   Genes: WP_031549849.1

23. Na+/Isovalerate symport (periplasm)
   Sodium [periplasm] + 3-Methylbutanoic acid [periplasm] -> Sodium [cytosol] + 3-Methylbutanoic acid [cytosol]
   Genes: WP_031549849.1

24. 4-hydroxybenzoaldehyde transport in via proton symport  (periplasm)
   H+ [periplasm] + 4-Hydroxybenzaldehyde [periplasm] -> H+ [cytosol] + 4-Hydroxybenzaldehyde [cytosol]

25. 4 hydroxyphenylacetate transport in via proton symport periplasm
   H+ [periplasm] + 4-Hydroxyphenylacetate [periplasm] -> H+ [cytosol] + 4-Hydroxyphenylacetate [cytosol]
   Genes: WP_031555696.1

26. Acetate reversible transport via proton symport (periplasm)
   Acetate [periplasm] + H+ [periplasm] <-> Acetate [cytosol] + H+ [cytosol]
   Genes: WP_031549849.1 or WP_081871416.1

27. Na+/Acetate symport (periplasm)
   Acetate [periplasm] + Sodium [periplasm] <-> Acetate [cytosol] + Sodium [cytosol]
   Genes: WP_031549849.1

28. D-alanyl-D-alanine (DalaDala) transport via ABC system (periplasm)
   ATP [cytosol] + H2O [cytosol] + D-Alanyl-D-alanine [periplasm] -> ADP [cytosol] + D-Alanyl-D-alanine [cytosol] + H+ [cytosol] + Phosphate [cytosol]

29. L-asparagine reversible transport via proton symport (periplasm)
   L-Asparagine [periplasm] + H+ [periplasm] <-> L-Asparagine [cytosol] + H+ [cytosol]

30. Arsenite transporter via sodium antiport (periplasm)
   Arsenite [cytosol] + Sodium [periplasm] -> Sodium [cytosol] + Arsenite [periplasm]
   Genes: WP_031556103.1

31. Aspartate transport via proton symport (2 H) (periplasm)
   L-Aspartate [periplasm] + 2 H+ [periplasm] -> L-Aspartate [cytosol] + 2 H+ [cytosol]
   Genes: WP_081871416.1

32. L-aspartate transport in via proton symport (periplasm)
   L-Aspartate [periplasm] + H+ [periplasm] -> L-Aspartate [cytosol] + H+ [cytosol]
   Genes: WP_081871416.1

33. Butyrate transport via proton symport, reversible (periplasm)
   Butyrate (n-C4:0) [periplasm] + H+ [periplasm] <-> Butyrate (n-C4:0) [cytosol] + H+ [cytosol]
   Genes: WP_031549849.1

34. Butyrate transport via sodium symport (periplasm)
   Butyrate (n-C4:0) [periplasm] + Sodium [periplasm] -> Butyrate (n-C4:0) [cytosol] + Sodium [cytosol]
   Genes: WP_031549849.1

35. Benzaldehyde transport in via proton symport (periplasm)
   H+ [periplasm] + Benzaldehyde [periplasm] -> H+ [cytosol] + Benzaldehyde [cytosol]

36. Benzoate transport in via proton symport (periplasm)
   H+ [periplasm] + Benzoate [periplasm] -> H+ [cytosol] + Benzoate [cytosol]
   Genes: WP_081871416.1

37. Calcium transport via ABC system (periplasm), EC 3.6.3.8
   ATP [cytosol] + H2O [cytosol] + Calcium [periplasm] -> ADP [cytosol] + Calcium [cytosol] + H+ [cytosol] + Phosphate [cytosol]
   Genes: WP_031555158.1

38. CO2 transporter via diffusion (periplasm)
   CO2 [periplasm] <-> CO2 [cytosol]
   Genes: none (spontaneous)

39. D-alanine transport in via proton symport (periplasm)
   D-Alanine [periplasm] + H+ [periplasm] -> D-Alanine [cytosol] + H+ [cytosol]

40. 1-deoxy-d-xyluose transport
   H+ [periplasm] + 1-deoxy-D-xylulose [periplasm] -> 1-deoxy-D-xylulose [cytosol] + H+ [cytosol]

41. Ethanol reversible transport via diffusion (periplasm)
   Ethanol [periplasm] <-> Ethanol [cytosol]
   Genes: none (spontaneous)

42. Enterochelin transport2 via ABC system periplasm
   ATP [cytosol] + Enterochelin [cytosol] + H2O [cytosol] -> ADP [cytosol] + H+ [cytosol] + Phosphate [cytosol] + Enterochelin [periplasm]
   Genes: WP_051881592.1

43. Fumarate transport via proton symport (2 H) (periplasm)
   Fumarate [periplasm] + 2 H+ [periplasm] -> Fumarate [cytosol] + 2 H+ [cytosol]
   Genes: WP_081871416.1

44. D-galactose transport in via proton symport (periplasm)
   D-Galactose [periplasm] + H+ [periplasm] -> D-Galactose [cytosol] + H+ [cytosol]

45. D-galacturonate transport via proton symport, reversible (periplasm)
   D-Galacturonate [periplasm] + H+ [periplasm] <-> D-Galacturonate [cytosol] + H+ [cytosol]
   Genes: WP_031554961.1

46. D-gluconate transport via proton symport, reversible (periplasm)
   D-Gluconate [periplasm] + H+ [periplasm] <-> D-Gluconate [cytosol] + H+ [cytosol]
   Genes: WP_031549613.1

47. D-glucose transport in via proton symport (periplasm)
   D-Glucose [periplasm] + H+ [periplasm] -> D-Glucose [cytosol] + H+ [cytosol]
   Genes: WP_081871591.1

48. D-glucuronate transport via proton symport, reversible (periplasm)
   D-Glucuronate [periplasm] + H+ [periplasm] <-> D-Glucuronate [cytosol] + H+ [cytosol]
   Genes: WP_031554961.1

49. L-glutamate transport via proton symport, reversible (periplasm)
   L-Glutamate [periplasm] + H+ [periplasm] <-> L-Glutamate [cytosol] + H+ [cytosol]
   Genes: WP_081871416.1

50. Glycolate transport via proton symport, reversible (periplasm)
   Glycolate [periplasm] + H+ [periplasm] <-> Glycolate [cytosol] + H+ [cytosol]
   Genes: WP_051881402.1

51. Glycerol transport via channel (periplasm)
   Glycerol [cytosol] <-> Glycerol [periplasm]
   Genes: none (spontaneous)

52. Glutathione export via ABC system (cytoplasm to periplasm)
   ATP [cytosol] + Reduced glutathione [cytosol] + H2O [cytosol] -> ADP [cytosol] + H+ [cytosol] + Phosphate [cytosol] + Reduced glutathione [periplasm]
   Genes: WP_081871352.1 and WP_081871353.1

53. Guanine transport via diffusion (periplasm)
   Guanine [periplasm] <-> Guanine [cytosol]

54. Bicarbonate transport (Na/HCO3 cotransport periplasme)
   Sodium [periplasm] + Bicarbonate [periplasm] -> Bicarbonate [cytosol] + Sodium [cytosol]
   Genes: WP_051881701.1

55. H2O transport via diffusion (periplasm)
   H2O [periplasm] <-> H2O [cytosol]
   Genes: none (spontaneous)

56. H2s transport (periplasm)
   Hydrogen sulfide [cytosol] -> Hydrogen sulfide [periplasm]
   Genes: none (spontaneous)

57. Hexanoate transport via proton symport, reversible (periplasm)
   H+ [periplasm] + Hexanoate (n-C6:0) [periplasm] <-> H+ [cytosol] + Hexanoate (n-C6:0) [cytosol]

58. Indole transport via proton symport, irreversible (periplasm)
   H+ [cytosol] + Indole [cytosol] -> H+ [periplasm] + Indole [periplasm]
   Genes: WP_036767132.1 or (WP_031554513.1 and WP_036767132.1)

59. Na+/myo-inositol symporter (periplasm)
   Myo-Inositol [periplasm] + Sodium [periplasm] -> Myo-Inositol [cytosol] + Sodium [cytosol]
   Genes: WP_031552970.1

60. KDO(2)-lipid IV A transport via ABC system (periplasm)
   ATP [cytosol] + H2O [cytosol] + KDO(2)-lipid IV(A) [cytosol] -> ADP [cytosol] + H+ [cytosol] + Phosphate [cytosol] + KDO(2)-lipid IV(A) [periplasm]
   Genes: WP_031551984.1 or WP_081871369.1

61. L-Lyxose transport via proton symport (periplasm)
   H+ [periplasm] + L-Lyxose [periplasm] -> H+ [cytosol] + L-Lyxose [cytosol]
   Genes: WP_031554890.1

62. Malate transport via proton symport (2 H) (periplasm)
   2 H+ [periplasm] + L-Malate [periplasm] -> 2 H+ [cytosol] + L-Malate [cytosol]
   Genes: WP_081871416.1

63. Methanol reversible transport via diffusion (periplasm)
   Methanol [periplasm] <-> Methanol [cytosol]
   Genes: none (spontaneous)

64. Orotate transport via proton symport (2 H) (periplasm)
   2 H+ [periplasm] + Orotate [periplasm] -> 2 H+ [cytosol] + Orotate [cytosol]
   Genes: WP_081871416.1

65. Oxalate:Formate antiporter (periplasm)
   Formate [cytosol] + Oxalate [periplasm] <-> Oxalate [cytosol] + Formate [periplasm]

66. Phosphatidate transport via ABC system (n-C12:0, periplasm)
   ATP [cytosol] + H2O [cytosol] + 1,2-didodecanoyl-sn-glycerol 3-phosphate [cytosol] -> ADP [cytosol] + H+ [cytosol] + Phosphate [cytosol] + 1,2-didodecanoyl-sn-glycerol 3-phosphate [periplasm]
   Genes: WP_031551984.1 or WP_081871369.1

67. Phosphatidate transport via ABC system (n-C14:0, periplasm)
   ATP [cytosol] + H2O [cytosol] + 1,2-ditetradecanoyl-sn-glycerol 3-phosphate [cytosol] -> ADP [cytosol] + H+ [cytosol] + Phosphate [cytosol] + 1,2-ditetradecanoyl-sn-glycerol 3-phosphate [periplasm]
   Genes: WP_031551984.1 or WP_081871369.1

68. Phosphatidate transport via ABC system (n-C14:1, periplasm)
   ATP [cytosol] + H2O [cytosol] + 1,2-ditetradec-7-enoyl-sn-glycerol 3-phosphate [cytosol] -> ADP [cytosol] + H+ [cytosol] + Phosphate [cytosol] + 1,2-ditetradec-7-enoyl-sn-glycerol 3-phosphate [periplasm]
   Genes: WP_031551984.1 or WP_081871369.1

69. Phosphatidate transport via ABC system (n-C16:0, periplasm)
   ATP [cytosol] + H2O [cytosol] + 1,2-dihexadecanoyl-sn-glycerol 3-phosphate [cytosol] -> ADP [cytosol] + H+ [cytosol] + Phosphate [cytosol] + 1,2-dihexadecanoyl-sn-glycerol 3-phosphate [periplasm]
   Genes: WP_031551984.1 or WP_081871369.1

70. Phosphatidate transport via ABC system (n-C16:1, periplasm)
   ATP [cytosol] + H2O [cytosol] + 1,2-dihexadec-9-enoyl-sn-glycerol 3-phosphate [cytosol] -> ADP [cytosol] + H+ [cytosol] + Phosphate [cytosol] + 1,2-dihexadec-9-enoyl-sn-glycerol 3-phosphate [periplasm]
   Genes: WP_031551984.1 or WP_081871369.1

71. Phosphatidate transport via ABC system (n-C18:0, periplasm)
   ATP [cytosol] + H2O [cytosol] + 1,2-dioctadecanoyl-sn-glycerol 3-phosphate [cytosol] -> ADP [cytosol] + H+ [cytosol] + Phosphate [cytosol] + 1,2-dioctadecanoyl-sn-glycerol 3-phosphate [periplasm]
   Genes: WP_031551984.1 or WP_081871369.1

72. Phosphatidate transport via ABC system (n-C18:1, periplasm)
   ATP [cytosol] + H2O [cytosol] + 1,2-dioctadec-11-enoyl-sn-glycerol 3-phosphate [cytosol] -> ADP [cytosol] + H+ [cytosol] + Phosphate [cytosol] + 1,2-dioctadec-11-enoyl-sn-glycerol 3-phosphate [periplasm]
   Genes: WP_031551984.1 or WP_081871369.1

73. Phosphatidylethanolamine transport via ABC system (n-C12:0, periplasm)
   ATP [cytosol] + H2O [cytosol] + Phosphatidylethanolamine (didodecanoyl, n-C12:0) [cytosol] -> ADP [cytosol] + H+ [cytosol] + Phosphate [cytosol] + Phosphatidylethanolamine (didodecanoyl, n-C12:0) [periplasm]
   Genes: WP_031551984.1 or WP_051881346.1 or WP_081871369.1

74. Phosphatidylethanolamine transport via ABC system (n-C14:0, periplasm)
   ATP [cytosol] + H2O [cytosol] + Phosphatidylethanolamine (ditetradecanoyl, n-C14:0) [cytosol] -> ADP [cytosol] + H+ [cytosol] + Phosphate [cytosol] + Phosphatidylethanolamine (ditetradecanoyl, n-C14:0) [periplasm]
   Genes: WP_031551984.1 or WP_081871369.1

75. Phosphatidylethanolamine transport via ABC system (n-C14:1, periplasm)
   ATP [cytosol] + H2O [cytosol] + Phosphatidylethanolamine (ditetradec-7-enoyl, n-C14:1) [cytosol] -> ADP [cytosol] + H+ [cytosol] + Phosphate [cytosol] + Phosphatidylethanolamine (ditetradec-7-enoyl, n-C14:1) [periplasm]
   Genes: WP_031551984.1 or WP_081871369.1

76. Phosphatidylethanolamine transport via ABC system (n-C16:0, periplasm)
   ATP [cytosol] + H2O [cytosol] + Phosphatidylethanolamine (dihexadecanoyl, n-C16:0) [cytosol] -> ADP [cytosol] + H+ [cytosol] + Phosphate [cytosol] + Phosphatidylethanolamine (dihexadecanoyl, n-C16:0) [periplasm]
   Genes: WP_031551984.1 or WP_051881346.1 or WP_081871369.1

77. Phosphatidylethanolamine transport via ABC system (n-C16:1, periplasm)
   ATP [cytosol] + H2O [cytosol] + Phosphatidylethanolamine (dihexadec-9enoyl, n-C16:1) [cytosol] -> ADP [cytosol] + H+ [cytosol] + Phosphate [cytosol] + Phosphatidylethanolamine (dihexadec-9enoyl, n-C16:1) [periplasm]
   Genes: WP_031551984.1 or WP_051881346.1 or WP_081871369.1

78. Phosphatidylethanolamine transport via ABC system (n-C18:0, periplasm)
   ATP [cytosol] + H2O [cytosol] + Phosphatidylethanolamine (dioctadecanoyl, n-C18:0) [cytosol] -> ADP [cytosol] + H+ [cytosol] + Phosphate [cytosol] + Phosphatidylethanolamine (dioctadecanoyl, n-C18:0) [periplasm]
   Genes: WP_031551984.1 or WP_051881346.1 or WP_081871369.1

79. Phosphatidylethanolamine transport via ABC system (n-C18:1, periplasm)
   ATP [cytosol] + H2O [cytosol] + Phosphatidylethanolamine (dioctadec-11-enoyl, n-C18:1) [cytosol] -> ADP [cytosol] + H+ [cytosol] + Phosphate [cytosol] + Phosphatidylethanolamine (dioctadec-11-enoyl, n-C18:1) [periplasm]
   Genes: WP_031551984.1 or WP_051881346.1 or WP_081871369.1

80. Phosphatidylglycerol transport via ABC system (n-C12:0, periplasm)
   ATP [cytosol] + H2O [cytosol] + Phosphatidylglycerol (didodecanoyl, n-C12:0) [cytosol] -> ADP [cytosol] + H+ [cytosol] + Phosphate [cytosol] + Phosphatidylglycerol (didodecanoyl, n-C12:0) [periplasm]
   Genes: WP_031551984.1 or WP_081871369.1

81. Phosphatidylglycerol transport via ABC system (n-C14:0, periplasm)
   ATP [cytosol] + H2O [cytosol] + Phosphatidylglycerol (ditetradecanoyl, n-C14:0) [cytosol] -> ADP [cytosol] + H+ [cytosol] + Phosphate [cytosol] + Phosphatidylglycerol (ditetradecanoyl, n-C14:0) [periplasm]
   Genes: WP_031551984.1 or WP_081871369.1

82. Phosphatidylglycerol transport via ABC system (n-C14:1, periplasm)
   ATP [cytosol] + H2O [cytosol] + Phosphatidylglycerol (ditetradec-7-enoyl, n-C14:1) [cytosol] -> ADP [cytosol] + H+ [cytosol] + Phosphate [cytosol] + Phosphatidylglycerol (ditetradec-7-enoyl, n-C14:1) [periplasm]
   Genes: WP_031551984.1 or WP_081871369.1

83. Phosphatidylglycerol transport via ABC system (n-C16:0, periplasm)
   ATP [cytosol] + H2O [cytosol] + Phosphatidylglycerol (dihexadecanoyl, n-C16:0) [cytosol] -> ADP [cytosol] + H+ [cytosol] + Phosphate [cytosol] + Phosphatidylglycerol (dihexadecanoyl, n-C16:0) [periplasm]
   Genes: WP_031551984.1 or WP_081871369.1

84. Phosphatidylglycerol transport via ABC system (n-C16:1, periplasm)
   ATP [cytosol] + H2O [cytosol] + Phosphatidylglycerol (dihexadec-9-enoyl, n-C16:1) [cytosol] -> ADP [cytosol] + H+ [cytosol] + Phosphate [cytosol] + Phosphatidylglycerol (dihexadec-9-enoyl, n-C16:1) [periplasm]
   Genes: WP_031551984.1 or WP_081871369.1

85. Phosphatidylglycerol transport via ABC system (n-C18:0, periplasm)
   ATP [cytosol] + H2O [cytosol] + Phosphatidylglycerol (dioctadecanoyl, n-C18:0) [cytosol] -> ADP [cytosol] + H+ [cytosol] + Phosphate [cytosol] + Phosphatidylglycerol (dioctadecanoyl, n-C18:0) [periplasm]
   Genes: WP_031551984.1 or WP_081871369.1

86. Phosphatidylglycerol transport via ABC system (n-C18:1, periplasm)
   ATP [cytosol] + H2O [cytosol] + Phosphatidylglycerol (dioctadec-11-enoyl, n-C18:1) [cytosol] -> ADP [cytosol] + H+ [cytosol] + Phosphate [cytosol] + Phosphatidylglycerol (dioctadec-11-enoyl, n-C18:1) [periplasm]
   Genes: WP_031551984.1 or WP_081871369.1

87. Phosphatidylglycerophosphate transport via ABC system (n-C12:0, periplasm)
   ATP [cytosol] + H2O [cytosol] + Phosphatidylglycerophosphate (didodecanoyl, n-C12:0) [cytosol] -> ADP [cytosol] + H+ [cytosol] + Phosphate [cytosol] + Phosphatidylglycerophosphate (didodecanoyl, n-C12:0) [periplasm]
   Genes: WP_031551984.1 or WP_051881346.1 or WP_081871369.1

88. Phosphatidylglycerophosphate transport via ABC system (n-C14:0, periplasm)
   ATP [cytosol] + H2O [cytosol] + Phosphatidylglycerophosphate (ditetradecanoyl, n-C14:0) [cytosol] -> ADP [cytosol] + H+ [cytosol] + Phosphate [cytosol] + Phosphatidylglycerophosphate (ditetradecanoyl, n-C14:0) [periplasm]
   Genes: WP_031551984.1 or WP_081871369.1

89. Phosphatidylglycerophosphate transport via ABC system (n-C14:1, periplasm)
   ATP [cytosol] + H2O [cytosol] + Phosphatidylglycerophosphate (ditetradec-7-enoyl, n-C14:1) [cytosol] -> ADP [cytosol] + H+ [cytosol] + Phosphate [cytosol] + Phosphatidylglycerophosphate (ditetradec-7-enoyl, n-C14:1) [periplasm]
   Genes: WP_031551984.1 or WP_081871369.1

90. Phosphatidylglycerophosphate transport via ABC system (n-C16:0, periplasm)
   ATP [cytosol] + H2O [cytosol] + Phosphatidylglycerophosphate (dihexadecanoyl, n-C16:0) [cytosol] -> ADP [cytosol] + H+ [cytosol] + Phosphate [cytosol] + Phosphatidylglycerophosphate (dihexadecanoyl, n-C16:0) [periplasm]
   Genes: WP_031551984.1 or WP_051881346.1 or WP_081871369.1

91. Phosphatidylglycerophosphate transport via ABC system (n-C16:1, periplasm)
   ATP [cytosol] + H2O [cytosol] + Phosphatidylglycerophosphate (dihexadec-9-enoyl, n-C16:1) [cytosol] -> ADP [cytosol] + H+ [cytosol] + Phosphate [cytosol] + Phosphatidylglycerophosphate (dihexadec-9-enoyl, n-C16:1) [periplasm]
   Genes: WP_031551984.1 or WP_051881346.1 or WP_081871369.1

92. Phosphatidylglycerophosphate transport via ABC system (n-C18:0, periplasm)
   ATP [cytosol] + H2O [cytosol] + Phosphatidylglycerophosphate (dioctadecanoyl, n-C18:0) [cytosol] -> ADP [cytosol] + H+ [cytosol] + Phosphate [cytosol] + Phosphatidylglycerophosphate (dioctadecanoyl, n-C18:0) [periplasm]
   Genes: WP_031551984.1 or WP_051881346.1 or WP_081871369.1

93. Phosphatidylglycerophosphate transport via ABC system (n-C18:1, periplasm)
   ATP [cytosol] + H2O [cytosol] + Phosphatidylglycerophosphate (dioctadec-11-enoyl, n-C18:1) [cytosol] -> ADP [cytosol] + H+ [cytosol] + Phosphate [cytosol] + Phosphatidylglycerophosphate (dioctadec-11-enoyl, n-C18:1) [periplasm]
   Genes: WP_031551984.1 or WP_051881346.1 or WP_081871369.1

94. Inorganic diphosphatase (one proton translocation) (periplasm), EC 3.6.1.1
   H2O [cytosol] + Diphosphate [cytosol] -> 2 Phosphate [cytosol] + H+ [periplasm]
   Genes: WP_031551378.1

95. H+/Propionate symporter (periplasm)
   H+ [periplasm] + Propionate (n-C3:0) [periplasm] -> H+ [cytosol] + Propionate (n-C3:0) [cytosol]
   Genes: WP_031549849.1

96. Na+/Propionate symporter (periplasm)
   Sodium [periplasm] + Propionate (n-C3:0) [periplasm] -> Sodium [cytosol] + Propionate (n-C3:0) [cytosol]
   Genes: WP_031549849.1 or WP_051881916.1

97. 3-phenylpropionate transport via proton symport, reversible (periplasm)
   H+ [periplasm] + Phenylpropanoate [periplasm] <-> H+ [cytosol] + Phenylpropanoate [cytosol]
   Genes: WP_036766828.1

98. L-Prolinylglycine (Pro-Gly) transport via ABC system (periplasm)
   ATP [cytosol] + H2O [cytosol] + L-Prolinylglycine [periplasm] -> ADP [cytosol] + H+ [cytosol] + Phosphate [cytosol] + L-Prolinylglycine [cytosol]

99. Na+/Proline-L symporter (periplasm)
   Sodium [periplasm] + L-Proline [periplasm] -> Sodium [cytosol] + L-Proline [cytosol]
   Genes: WP_051881916.1

100. Pyruvate reversible transport via proton symport (periplasm)
   H+ [periplasm] + Pyruvate [periplasm] <-> H+ [cytosol] + Pyruvate [cytosol]
   Genes: WP_031549849.1

101. Pyruvate transport via sodium symport
   Sodium [periplasm] + Pyruvate [periplasm] -> Sodium [cytosol] + Pyruvate [cytosol]
   Genes: WP_031549849.1

102. Salmochelin S4 transport via ABC system periplasm
   ATP [cytosol] + H2O [cytosol] + Salmochelin-S4 [cytosol] -> ADP [cytosol] + H+ [cytosol] + Phosphate [cytosol] + Salmochelin-S4 [periplasm]
   Genes: WP_051881592.1

103. D Tartrate facilitated transport periplasm
   D-tartrate [periplasm] <-> D-tartrate [cytosol]

104. Trehalose transport via PEP:Pyr PTS (periplasm), EC 2.7.1.69
   Phosphoenolpyruvate [cytosol] + Trehalose [periplasm] -> Pyruvate [cytosol] + Alpha,alpha'-Trehalose 6-phosphate [cytosol]

105. Arsenate reversible transport via symport (periplasm)
   H+ [periplasm] + Arsenate [periplasm] <-> Arsenate [cytosol] + H+ [cytosol]

106. Arsenate transporter via sodium antiport (periplasm)
   Arsenate [cytosol] + Sodium [periplasm] -> Sodium [cytosol] + Arsenate [periplasm]
   Genes: WP_031556103.1

107. D-arabinose transport via proton symport (periplasm)
   H+ [periplasm] + D Arabinose [periplasm] -> H+ [cytosol] + D Arabinose [cytosol]

108. D-arabinose transport via proton antiport (periplasm)
   H+ [periplasm] + D Arabinose [cytosol] -> H+ [cytosol] + D Arabinose [periplasm]
   Genes: WP_081871487.1

109. Succinate transport via proton symport (2 H) (periplasm)
   2 H+ [periplasm] + Succinate [periplasm] -> 2 H+ [cytosol] + Succinate [cytosol]
   Genes: WP_081871416.1

110. Succinate transport out via proton antiport (periplasm)
   Succinate [cytosol] + H+ [periplasm] -> H+ [cytosol] + Succinate [periplasm]

Genes: WP_031549849.1, WP_031555696.1, WP_081871416.1, WP_031556103.1, WP_031555158.1, WP_081871487.1, WP_051881592.1, WP_031554961.1, WP_031549613.1, WP_081871591.1, WP_051881402.1, WP_081871352.1, WP_081871353.1, WP_051881701.1, WP_036767132.1, WP_031554513.1, WP_031552970.1, WP_031551984.1, WP_081871369.1, WP_031554890.1, WP_051881346.1, WP_031551378.1, WP_051881916.1, WP_036766828.1

Subsystem: Transport, Inner Membrane